Organism: Prevotella corporis. Proteins placed by automatic annotation (unreviewed entries).

Sub-pathway: 2-hydroxy-3-oxobutyl phosphate from D-ribulose 5-phosphate
Step 1 of 1: 3,4-dihydroxy-2-butanone-4-phosphate synthase (EC 4.1.99.12); GTP cyclohydrolase II (EC 3.5.4.25). Genes: ribBA (HMPREF3226_02066, A0A133PYR1)
  D-ribulose 5-phosphate = (2S)-2-hydroxy-3-oxobutyl phosphate + formate + H(+) [RHEA:18457]
  GTP + 4 H2O = 2,5-diamino-6-hydroxy-4-(5-phosphoribosylamino)-pyrimidine + formate + 2 phosphate + 3 H(+) [RHEA:23704]

Sub-pathway: 5-amino-6-(D-ribitylamino)uracil from GTP
Step 2 of 4: diaminohydroxyphosphoribosylaminopyrimidine deaminase (EC 3.5.4.26); 5-amino-6-(5-phosphoribosylamino)uracil reductase (EC 1.1.1.193). Genes: HMPREF3226_00785 (A0A133QF05)
  2,5-diamino-6-hydroxy-4-(5-phosphoribosylamino)-pyrimidine + H2O + H(+) = 5-amino-6-(5-phospho-D-ribosylamino)uracil + NH4(+) [RHEA:21868]
  5-amino-6-(5-phospho-D-ribitylamino)uracil + NADP(+) = 5-amino-6-(5-phospho-D-ribosylamino)uracil + NADPH + H(+) [RHEA:17845]

Sub-pathway: riboflavin from 2-hydroxy-3-oxobutyl phosphate and 5-amino-6-(D-ribitylamino)uracil
Step 1 of 2: 6,7-dimethyl-8-ribityllumazine synthase (EC 2.5.1.78). Genes: ribH (HMPREF3226_00308, A0A133QLX4)
  (2S)-2-hydroxy-3-oxobutyl phosphate + 5-amino-6-(D-ribitylamino)uracil = 6,7-dimethyl-8-(1-D-ribityl)lumazine + phosphate + 2 H2O + H(+) [RHEA:26152]

Pathway: riboflavin biosynthesis (cofactor biosynthesis) in Prevotella corporis.
